Protein biosynthesis > ribosome biogenesis > rRNA biosynthesis > rRNA transcription > rDNA chromatin transcription factor (NCL)
Miscanthus sinensis, MapMan bin assignment (PLAZA 5.0)

Identifier: 17.1.1.1.1
Parent bin: Protein biosynthesis > ribosome biogenesis > rRNA biosynthesis > rRNA transcription

Genes assigned to this bin (4):
- Misin01G206400
- Misin02G190700
- Misin07G133600
- Misin13G060500
